Co-factor and vitamine metabolism > pantothenate > 3-methyl-2-oxobutanoate hydroxymethyltransferase (KPHMT,PANB)
Physcomitrium patens, MapMan bin assignment (MapMan 3, cosmoss V1.6)

Identifier: 18.4.2
Parent bin: Co-factor and vitamine metabolism > pantothenate

Genes assigned to this bin (6):
Pp1s130_272V6.3 Pp1s16_385V6.2 Pp1s16_385V6.1 Pp1s130_272V6.1 Pp1s130_272V6.4 Pp1s130_272V6.2
